Organism: Mycena indigotica. Proteins placed by automatic annotation (unreviewed entries).

Sub-pathway: N-acetyl-alpha-D-glucosamine 1-phosphate from alpha-D-glucosamine 6-phosphate (route I)
Step 1 of 2: glucosamine-phosphate N-acetyltransferase (EC 2.3.1.4). Genes: MIND_00611300 (A0A8H6SPV9)
  D-glucosamine 6-phosphate + acetyl-CoA = N-acetyl-D-glucosamine 6-phosphate + CoA + H(+) [RHEA:10292]
Step 2 of 2: phosphoacetylglucosamine mutase (EC 5.4.2.3). Genes: MIND_00481200 (A0A8H6W9R5)
  N-acetyl-alpha-D-glucosamine 1-phosphate = N-acetyl-D-glucosamine 6-phosphate [RHEA:23804]

Sub-pathway: alpha-D-glucosamine 6-phosphate from D-fructose 6-phosphate
Step 1 of 1: glutamine--fructose-6-phosphate transaminase (isomerizing) (EC 2.6.1.16). Genes: MIND_00127100 (A0A8H6TI06)
  D-fructose 6-phosphate + L-glutamine = D-glucosamine 6-phosphate + L-glutamate [RHEA:13237]

Not placed at a step:
Other members. Genes: MIND_00761300 (A0A8H6W1W0)

Pathway: UDP-N-acetyl-alpha-D-glucosamine biosynthesis (nucleotide-sugar biosynthesis) in Mycena indigotica.
